Organism: Halomonas elongata DSM 2581. Proteins placed by automatic annotation (unreviewed entries).

Sub-pathway: lipid IV(A) from (3R)-3-hydroxytetradecanoyl-[acyl-carrier-protein] and UDP-N-acetyl-alpha-D-glucosamine
Step 1 of 6: acyl-[acyl-carrier-protein]--UDP-N-acetylglucosamine O-acyltransferase (EC 2.3.1.129). Genes: lpxA (HELO_3792, E1V8M0)
  a (3R)-hydroxyacyl-[ACP] + UDP-N-acetyl-alpha-D-glucosamine = a UDP-3-O-[(3R)-3-hydroxyacyl]-N-acetyl-alpha-D-glucosamine + holo-[ACP] [RHEA:67812]
Step 2 of 6: UDP-3-O-acyl-N-acetylglucosamine deacetylase (EC 3.5.1.108). Genes: lpxC (HELO_1968, E1V9L8)
  a UDP-3-O-[(3R)-3-hydroxyacyl]-N-acetyl-alpha-D-glucosamine + H2O = a UDP-3-O-[(3R)-3-hydroxyacyl]-alpha-D-glucosamine + acetate [RHEA:67816]
Step 4 of 6: UDP-2,3-diacylglucosamine diphosphatase (EC 3.6.1.54). Genes: lpxH (HELO_2354, E1VBW8)
  UDP-2-N,3-O-bis[(3R)-3-hydroxytetradecanoyl]-alpha-D-glucosamine + H2O = 2-N,3-O-bis[(3R)-3-hydroxytetradecanoyl]-alpha-D-glucosaminyl 1-phosphate + UMP + 2 H(+) [RHEA:25213]
Step 6 of 6: tetraacyldisaccharide 4'-kinase (EC 2.7.1.130). Genes: lpxK (HELO_1981, E1V9N1)
  a lipid A disaccharide + ATP = a lipid IVA + ADP + H(+) [RHEA:67840]

Pathway: lipid IV(A) biosynthesis (glycolipid biosynthesis) in Halomonas elongata DSM 2581.
